Organism: Clostridioides difficile 630, genome GCF_000009205.2 (Clostridia); 9 of 16 orthologous groups of one pathway present.

- RsmA, 16S rRNA A1518 and A1519 N6-dimethyltransferase RsmA/KsgA/DIM1 (COG0030; EC 2.1.1.182): CD630_RS10895 (WP_011861426.1, 245 aa), CD630_RS18730 (WP_009892086.1, 289 aa)
  adenosine(1518)/adenosine(1519) in 16S rRNA + 4 S-adenosyl-L-methionine = N(6)-dimethyladenosine(1518)/N(6)-dimethyladenosine(1519) in 16S rRNA + 4 S-adenosyl-L-homocysteine + 4 H(+)
- RsmB, 16S rRNA C967 or C1407 C5-methylase, RsmB/RsmF family (COG0144; EC 2.1.1.176): CD630_RS03335 (WP_003436985.1, 436 aa), CD630_RS13840 (WP_011861607.1, 441 aa)
  cytidine(967) in 16S rRNA + S-adenosyl-L-methionine = 5-methylcytidine(967) in 16S rRNA + S-adenosyl-L-homocysteine + H(+)
- RsmD, 16S rRNA G966 N2-methylase RsmD (COG0742; EC 2.1.1.171): CD630_RS13720 (WP_003431108.1, 184 aa)
  guanosine(966) in 16S rRNA + S-adenosyl-L-methionine = N(2)-methylguanosine(966) in 16S rRNA + S-adenosyl-L-homocysteine + H(+)
- RsmE, 16S rRNA U1498 N3-methylase RsmE (COG1385; EC 2.1.1.193): CD630_RS13165 (WP_003430913.1, 252 aa)
  uridine(1498) in 16S rRNA + S-adenosyl-L-methionine = N(3)-methyluridine(1498) in 16S rRNA + S-adenosyl-L-homocysteine + H(+)
- RmsH, 16S rRNA C1402 N4-methylase RsmH (COG0275; EC 2.1.1.199): CD630_RS11135 (WP_003424276.1, 192 aa), CD630_RS14225 (WP_011861627.1, 311 aa)
  cytidine(1402) in 16S rRNA + S-adenosyl-L-methionine = N(4)-methylcytidine(1402) in 16S rRNA + S-adenosyl-L-homocysteine + H(+)
- RsmI, 16S rRNA C1402 (ribose-2'-O) methylase RsmI (COG0313; EC 2.1.1.198): CD630_RS18845 (WP_003435873.1, 277 aa)
  cytidine(1402) in 16S rRNA + S-adenosyl-L-methionine = 2'-O-methylcytidine(1402) in 16S rRNA + S-adenosyl-L-homocysteine + H(+)
- RimM, 16S rRNA maturation factor RimM (COG0806): CD630_RS06980 (WP_009889030.1, 171 aa)
- RsuA, 16S rRNA U516 or 23S rRNA U2605 pseudouridylate synthase RsuA (COG1187; EC 5.4.99.19): CD630_RS02575 (WP_011860778.1, 240 aa), CD630_RS11140 (WP_003435147.1, 238 aa)
  uridine(516) in 16S rRNA = pseudouridine(516) in 16S rRNA
- YbeY, 16S rRNA maturation RNase YbeY (COG0319): CD630_RS13115 (WP_003430894.1, 153 aa)
Not found in this genome: RsmC (COG2813), RsmG (COG0357), IMP4 (COG2136), Nop10 (COG2260), Tsr3 (COG2042), GAR1 (COG3277), RlmE (COG0293)

Pathway or system: 16S rRNA modification.
